Methionine Metabolism in Beijerinckia indica subsp indica ATCC 9039
Subsystem of EMBL GEMs Beijerinckia indica subsp indica ATCC 9039, a genome-scale metabolic model of Beijerinckia indica subsp indica ATCC 9039. It holds 15 reactions and 12 genes.
The model file names no subsystems; reactions are grouped by the subsystem or pathway that their identifiers have in BiGG, VMH, KEGG or MetaCyc, so a group may be only a fragment of its pathway.

1. Homoserine O trans acetylase (HSERTA), EC 2.3.1.31
   Acetyl-CoA + L-Homoserine ⇌ CoA + O Acetyl L homoserine  (cytosol)
   Genes: WP_012383819.1 or WP_012384298.1 or (WP_012383583.1 and WP_012383584.1)

2. O acetylhomoserine  thiol  lyase (AHSERL2), EC 2.5.1.49
   Hydrogen sulfide + O Acetyl L homoserine → Acetate + H+ + L-Homocysteine  (cytosol)
   Genes: WP_012383819.1

3. Adenosylhomocysteinase (AHCi), EC 3.3.1.1
   S-Adenosyl-L-homocysteine + H2O ⇌ Adenosine + L-Homocysteine  (cytosol)
   Genes: WP_012383599.1

4. Methionine synthase (METS), EC 2.1.1.13
   5-Methyltetrahydrofolate + L-Homocysteine → H+ + L-Methionine + 5,6,7,8-Tetrahydrofolate  (cytosol)
   Genes: WP_012384122.1

5. Methionine adenosyltransferase (METAT), EC 2.5.1.6
   ATP + H2O + L-Methionine → S-Adenosyl-L-methionine + Phosphate + Diphosphate  (cytosol)
   Genes: WP_012384062.1

6. Cytosine 5 methyltransferase (CYTOM), EC 2.1.1.37
   S-Adenosyl-L-methionine + Cytosine ⇌ S-Adenosyl-L-homocysteine + H+ + 5-Methylcytosine  (cytosol)

7. Methionine oxidation (spontaneous) (METOX1s)
   Hydrogen peroxide + L-Methionine → H2O + L-Methionine Sulfoxide  (cytosol)
   Genes: none (spontaneous)

8. L-methionine-S-oxide reductase (METSOXR1), EC 1.8.4.14
   L-Methionine Sulfoxide + Reduced thioredoxin → H2O + L-Methionine + Oxidized thioredoxin  (cytosol)
   Genes: (WP_012383109.1 and WP_012385151.1) or (WP_012383109.1 and WP_012385712.1)

9. Methionine oxidation 2 (spontaneous) (METOX2s)
   Hydrogen peroxide + L-Methionine → H2O + L-methionine-R-sulfoxide  (cytosol)
   Genes: none (spontaneous)

10. L-methionine-R-sulfoxide reductase (METSOXR2), EC 1.8.4.14
   L-methionine-R-sulfoxide + Reduced thioredoxin → H2O + L-Methionine + Oxidized thioredoxin  (cytosol)
   Genes: (WP_012384631.1 and WP_012385151.1) or (WP_012384631.1 and WP_012385712.1)

11. METS (METS_1), EC 2.1.1.13
   5-Methyltetrahydrofolate + L-Homocysteine → L-Methionine + 5,6,7,8-Tetrahydrofolate  (cytosol)
   Genes: WP_012384122.1

12. Homoserine O-succinyltransferase (HSST), EC 2.3.1.46
   L-Homoserine + Succinyl-CoA → CoA + O-Succinyl-L-homoserine  (cytosol)

13. O-succinylhomoserine lyase (L-cysteine) (SHSL1), EC 2.5.1.48
   L-Cysteine + O-Succinyl-L-homoserine → L-Cystathionine + H+ + Succinate  (cytosol)
   Genes: WP_012383819.1

14. Cystathionine b-lyase (CYSTL), EC 4.4.1.8
   L-Cystathionine + H2O → L-Homocysteine + Ammonium + Pyruvate  (cytosol)
   Genes: WP_012383819.1 or WP_012384593.1

15. O-succinylhomoserine lyase (H2S) (SHSL2r), EC 2.5.1.48
   Hydrogen sulfide + O-Succinyl-L-homoserine → H+ + L-Homocysteine + Succinate  (cytosol)
   Genes: WP_012383819.1

Genes: WP_012383599.1, WP_012383819.1, WP_012384593.1, WP_012384298.1, WP_012383583.1, WP_012383584.1, WP_012384062.1, WP_012384122.1, WP_012383109.1, WP_012385151.1, WP_012385712.1, WP_012384631.1